Ca2+ pathway

Organism: Schizosaccharomyces pombe
Source: Reactome R-SPO-4086398; GO: Wnt signaling pathway, calcium modulating pathway (GO:0007223)

Inferred computationally, by protein orthology, from the curated human pathway; names of forms and residue numbers follow that pathway's proteins.

References, PMID: 21903638, 21181886, 16099039

Part of: Beta-catenin independent WNT signaling

Steps:

Step 1: NLK translocates to nucleus
pT298-NLK dimer [cytosol] => pT298-NLK dimer [nucleoplasm]
Where:
  pT298-NLK dimer = complex of 2 p-T298-NLK (spm1)
  p-T298-NLK (spm1): with O-phospho-L-threonine at 298
References, PMID: 21118996

Members (1): spm1